Organism: Mycolicibacterium psychrotolerans. Proteins placed by automatic annotation (unreviewed entries).

Sub-pathway: (S)-tetrahydrodipicolinate from L-aspartate
Step 1 of 4: aspartate kinase (EC 2.7.2.4). Genes: ask (MPSYJ_14220, A0A7I7M6Y9)
  L-aspartate + ATP = 4-phospho-L-aspartate + ADP [RHEA:23776]
Step 2 of 4: aspartate-semialdehyde dehydrogenase (EC 1.2.1.11). Genes: asd (MPSYJ_14230, A0A7I7M849)
  L-aspartate 4-semialdehyde + phosphate + NADP(+) = 4-phospho-L-aspartate + NADPH + H(+) [RHEA:24284]
Step 3 of 4: 4-hydroxy-tetrahydrodipicolinate synthase (EC 4.3.3.7). Genes: dapA (MPSYJ_42980, A0A7I7MGG3)
  L-aspartate 4-semialdehyde + pyruvate = (2S,4S)-4-hydroxy-2,3,4,5-tetrahydrodipicolinate + H2O + H(+) [RHEA:34171]
Step 4 of 4: 4-hydroxy-tetrahydrodipicolinate reductase (EC 1.17.1.8). Genes: dapB_7 (MPSYJ_43170, A0A7I7MFM6)
  (S)-2,3,4,5-tetrahydrodipicolinate + NADP(+) + H2O = (2S,4S)-4-hydroxy-2,3,4,5-tetrahydrodipicolinate + NADPH + H(+) [RHEA:35331]
  (S)-2,3,4,5-tetrahydrodipicolinate + NAD(+) + H2O = (2S,4S)-4-hydroxy-2,3,4,5-tetrahydrodipicolinate + NADH + H(+) [RHEA:35323]

Sub-pathway: LL-2,6-diaminopimelate from (S)-tetrahydrodipicolinate (succinylase route)
Step 1 of 3: 2,3,4,5-tetrahydropyridine-2,6-dicarboxylate N-succinyltransferase (EC 2.3.1.117). Genes: dapD (MPSYJ_23460, A0A7I7M9M1)
  (S)-2,3,4,5-tetrahydrodipicolinate + succinyl-CoA + H2O = (S)-2-succinylamino-6-oxoheptanedioate + CoA [RHEA:17325]

Sub-pathway: DL-2,6-diaminopimelate from LL-2,6-diaminopimelate
Step 1 of 1: diaminopimelate epimerase (EC 5.1.1.7). Genes: dapF (MPSYJ_42470, A0A7I7MFF4)
  (2S,6S)-2,6-diaminopimelate = meso-2,6-diaminopimelate [RHEA:15393]

Sub-pathway: L-lysine from DL-2,6-diaminopimelate
Step 1 of 1: diaminopimelate decarboxylase (EC 4.1.1.20). Genes: lysA (MPSYJ_24840, A0A7I7MC01)
  meso-2,6-diaminopimelate + H(+) = L-lysine + CO2 [RHEA:15101]

Pathway: L-lysine biosynthesis via DAP pathway (amino-acid biosynthesis) in Mycolicibacterium psychrotolerans.
